One subsystem of EMBL GEMs Rhodobacter vinaykumarii DSM 18714, a genome-scale metabolic model of Rhodobacter vinaykumarii DSM 18714: 4 reactions and 3 genes.
The model file names no subsystems; reactions are grouped by the subsystem or pathway that their identifiers have in BiGG, VMH, KEGG or MetaCyc, so a group may be only a fragment of its pathway.

1. Fatty acid  CoA ligase  hexadecanoate, EC 6.2.1.3
   ATP + CoA + Hexadecanoate (n-C16:0) → AMP + Palmitoyl-CoA (n-C16:0CoA) + Diphosphate  (cytosol)
   Genes: WP_076363231.1 or WP_076364515.1 or WP_076367092.1

2. Fatty acid  CoA ligase  hexadecenoate
   ATP + CoA + Hexadecenoate (n-C16:1) → AMP + Hexadecenoyl-CoA (n-C16:1CoA) + Diphosphate  (cytosol)
   Genes: WP_076363231.1 or WP_076364515.1

3. Fatty acid  CoA ligase  octadecanoate, EC 6.2.1.3
   ATP + CoA + Octadecanoate (n-C18:0) → AMP + Diphosphate + Stearoyl-CoA (n-C18:0CoA)  (cytosol)
   Genes: WP_076363231.1

4. Fatty acid  CoA ligase  octadecenoate
   ATP + CoA + Octadecenoate (n-C18:1) → AMP + Octadecenoyl-CoA (n-C18:1CoA) + Diphosphate  (cytosol)
   Genes: WP_076363231.1 or WP_076364515.1

Subsystem: Fatty acid activation